CUBN
Organism: Bos taurus

Ligands in cell-cell communication lists:
1. APOA1 (Apolipoprotein A-I): listed by ConnectomeDB2025; inferred from the human pair; PMID 10371504
2. CBLIF: listed by ConnectomeDB2025; inferred from the human pair; PMID 9572993
3. SCGB1A1 (Uteroglobin): listed by ConnectomeDB2025; inferred from the human pair; PMID 11278724